# Coenzyme metabolism > iron-sulfur cluster assembly machinery > mitochondrial ISC system > assembly phase > adrenodoxin

Organism: Eucalyptus grandis
Source: MapMan bin assignment (PLAZA 5.0)

Genes assigned to this bin (1):
- LOC104436387 (2Fe-2S ferredoxin)

Identifier: 7.11.2.1.5
Parent bin: Coenzyme metabolism > iron-sulfur cluster assembly machinery > mitochondrial ISC system > assembly phase
